# Chromatin organisation > post-translational histone modification > histone lysine methylation > class-I histone methyltransferase activities > PRC2 histone methylation complex > associated protein factors > histone H3 demethylase (ICU11/CP)

Organism: Coffea canephora
Source: MapMan bin assignment (PLAZA 5.0)

Genes assigned to this bin (1):
- Cc11_g09340

Identifier: 12.3.3.2.1.2.7
Parent bin: Chromatin organisation > post-translational histone modification > histone lysine methylation > class-I histone methyltransferase activities > PRC2 histone methylation complex > associated protein factors
